Organism: Digitaria exilis
Source: MapMan bin assignment (PLAZA 5.0)

Outer envelope insertion system (7):
Dexi2A01G0023030, Dexi2B01G0021690, Dexi6A01G0019870, Dexi6B01G0018920, Dexi9A01G0000910, Dexi9B01G0000840, DexiUA01G0014130

Outer envelope TOC system (22):
Dexi2A01G0031010 Dexi2B01G0029880 Dexi3A01G0005390 Dexi3A01G0008900 Dexi3A01G0011650 Dexi3B01G0005370 Dexi3B01G0009030 Dexi3B01G0011740 Dexi4A01G0018500 Dexi4A01G0019180 Dexi4B01G0018120 Dexi4B01G0018660 Dexi8A01G0008250 Dexi8B01G0007150 Dexi9A01G0002130 Dexi9A01G0011760 Dexi9A01G0040020 Dexi9A01G0041650 Dexi9B01G0001850 Dexi9B01G0028470 Dexi9B01G0039110 Dexi9B01G0040820

Inner envelope TIC system (22):
Dexi9B01G0019200, Dexi1A01G0029860, Dexi4A01G0007900, Dexi5A01G0004360, Dexi7A01G0007100, Dexi7B01G0008040, Dexi7A01G0009200, Dexi2A01G0009940, Dexi9A01G0019620, Dexi2A01G0030620, Dexi2B01G0000030, Dexi1B01G0028730, Dexi2B01G0000070, Dexi9B01G0011410, Dexi5B01G0004450, Dexi2A01G0000030, Dexi2B01G0029480, Dexi4B01G0008240, Dexi3B01G0003320, Dexi2B01G0009320, Dexi7B01G0010110, Dexi2A01G0012490

Inner envelope Sec2 post-import insertion system (2):
Dexi2A01G0019220, Dexi8B01G0005230

Thylakoid membrane Sec1 system (6):
Dexi5B01G0014910 Dexi6A01G0009320 Dexi6B01G0008060 Dexi5A01G0014740 Dexi7B01G0003480 Dexi6A01G0009330

Thylakoid membrane Tat system (6):
Dexi5A01G0016360, Dexi5B01G0016660, Dexi7A01G0004930, Dexi7B01G0005800, Dexi9A01G0015850, Dexi9B01G0012560

Thylakoid membrane SRP insertion system (18):
Dexi1A01G0006540, Dexi1B01G0006190, Dexi2A01G0028320, Dexi2B01G0027130, Dexi3A01G0003300, Dexi3A01G0003310, Dexi3B01G0003340, Dexi3B01G0003360, Dexi5A01G0006400, Dexi5A01G0006410, Dexi5A01G0039350, Dexi5B01G0006920, Dexi5B01G0039020, Dexi9A01G0001370, Dexi9B01G0001280, DexiUA01G0001470, DexiUA01G0024890, DexiUA01G0026640

MapMan bin: Protein translocation > chloroplast
Identifier: 23.1
Parent bin: Protein translocation
Child terms with annotated genes: Protein translocation > chloroplast > outer envelope insertion system (7); Protein translocation > chloroplast > outer envelope TOC translocation system (22); Protein translocation > chloroplast > inner envelope TIC translocation system (22); Protein translocation > chloroplast > inner envelope Sec2 post-import insertion system (2); Protein translocation > chloroplast > thylakoid membrane Sec1 translocation system (6); Protein translocation > chloroplast > thylakoid membrane Tat translocation system (6); Protein translocation > chloroplast > thylakoid membrane SRP insertion system (18)
